# Quorum sensing - Herbaspirillum seropedicae SmR1
KEGG pathway hse02024
Organism: Herbaspirillum seropedicae SmR1 (Prokaryotes > Bacteria > Betaproteobacteria > Herbaspirillum)
The steps and any description are KEGG's general ones. This genome's genes are matched to them by orthology.
Class: Cellular Processes > Cellular community - prokaryotes

## Interactions and regulation (reference wiring, genes placed by orthology)
- Hsero_4741 [glrK] activates dctD1 by phosphorylation.

## Genes
- hfq (Hsero_2948): RNA chaperone Hfq protein [K03666]
- trpE (Hsero_3893): anthranilate synthase component I protein [K01657; EC 4.1.3.27]
- trpG (Hsero_3894): anthranilate synthase component II (glutamine amido-transferase) protein [K01658; EC 4.1.3.27]
- aroG (Hsero_1424): 3-deoxy-D-arabino-heptulosonate 7-phosphate (DAHP) synthase protein [K01626; EC 2.5.1.54]
- Hsero_4741: two component sensor histidine kinase protein [K07711; EC 2.7.13.3]
- dctD1 (Hsero_4739): two component transcription regulator protein [K07715]
- flhD (Hsero_2989): flagellar transcription activator protein [K02403]
- flhC (Hsero_2988): flagellar transcription activator regulator protein [K02402]
- kdpE (Hsero_3775): two component response regulator protein [K07667]
- Hsero_0598: ABC-type Fe3+ transport system, periplasmic component protein [K02055]
- potD (Hsero_1080): ABC-type spermidine/putrescine transport system, periplasmic protein protein [K02055]
- Hsero_0599: ABC-type sulfate transport system, permease component protein [K02053]
- potC (Hsero_0600): ABC-type spermidine/putrescine transport system, permease component II protein [K02053]
- potC (Hsero_1078): ABC-type spermidine/putrescine transport system, permease component II protein [K02053]
- potH (Hsero_1079): ABC-type spermidine/putrescine transport system, permease component I protein [K02054]
- potA (Hsero_0601): ABC-type spermidine/putrescine transport systems, ATPase component protein [K02052]
- potA (Hsero_1081): ABC-type spermidine/putrescine transport systems, ATPase component protein [K02052]
- Hsero_0955: conserved hypothetical protein [K01999]
- Hsero_0148: ABC-type branched-chain amino acid transport system, periplasmic component protein [K01999]
- Hsero_2931: ABC-type amino acid transport system, periplasmic component protein [K01999]
- livK (Hsero_3990): ABC-type branched-chain amino acid transport system, periplasmic component protein [K01999]
- Hsero_4005: ABC-type branched-chain amino acid transport system, periplasmic component protein [K01999]
- livK (Hsero_3465): ABC-type branched-chain amino acid transport system, periplasmic component protein [K01999]
- Hsero_3661: ABC-type amino acid transport system, periplasmic component protein [K01999]
- Hsero_4011: ABC-type branched-chain amino acid transport system, periplasmic component protein [K01999]
- livK (Hsero_1662): ABC-type branched-chain amino acid transport system, periplasmic component protein [K01999]
- Hsero_3068: ABC-type branched-chain amino acid transport system,periplasmic component protein [K01999]
- Hsero_4174: ABC-type branched-chain amino acid transport system, periplasmic component protein [K01999]
- Hsero_2563: ABC-type amino acid transport system, periplasmic component protein [K01999]
- livK (Hsero_1785): ABC-type branched-chain amino acid transport system, periplasmic component protein [K01999]
- Hsero_1349: ABC-type amino acid transport system, periplasmic component protein [K01999]
- livJ (Hsero_2457): ABC-type branched-chain amino acid transport system, periplasmic component protein [K01999]
- livK (Hsero_4649): ABC-type branched-chain amino acid transport system, periplasmic component protein [K01999]
- Hsero_3035: ABC-type branched-chain amino acid transport system, periplasmic component protein [K01999]
- Hsero_4122: ABC-type branched-chain amino acid transport system, periplasmic component protein [K01999]
- livK (Hsero_0174): ABC-type branched-chain amino acid transport system, periplasmic component protein [K01999]
- livK (Hsero_3960): ABC-type branched-chain amino acid transport system, periplasmic component protein [K01999]
- livK (Hsero_1619): ABC-type branched-chain amino acid transport system, periplasmic component protein [K01999]
- Hsero_1628: ABC-type branched-chain amino acid transport systems periplasmic component, protein [K01999]
- Hsero_4794: ABC-type amino acid transport system, periplasmic component protein [K01999]
- livH (Hsero_2456): ABC-type branched-chain amino acid transport system, permease component protein [K01997]
- livH (Hsero_0953): ABC-type branched-chain amino acid transport system, permease component protein [K01997]
- livH (Hsero_0177): ABC-type branched-chain amino acid transport system, permease component protein [K01997]
- Hsero_2932: ABC-type amino acid transport system, permease component protein [K01997]
- livH (Hsero_3999): ABC-type branched-chain amino acid transport system, permease component protein [K01997]
- Hsero_3660: ABC-type amino acid transport system, permease component protein [K01997]
- Hsero_4012: ABC-type branched-chain amino acid transport system, permease component protein [K01997]
- livH (Hsero_1663): ABC-type branched-chain aminoacid transport system, permease component protein [K01997]
- Hsero_4793: ABC-type branched-chain amino acid transport system, permease component protein [K01997]
- Hsero_2565: ABC-type amino acid transport system, permease component protein [K01997]
- livH (Hsero_1786): ABC-type branched-chain amino acid transport system, permease component protein [K01997]
- Hsero_1350: ABC-type amino acid transport system, permease component protein [K01997]
- livH (Hsero_2248): ABC-type branched-chain amino acid transport system, permease component protein [K01997]
- livH (Hsero_4650): ABC-type branched-chain amino acid transport system, permease component protein [K01997]
- livH (Hsero_4120): ABC-type branched-chain amino acid transport system, permease component protein [K01997]
- livH (Hsero_1188): ABC-type branched-chain amino acid transport system, permease component protein [K01997]
- Hsero_4013: ABC-type branched-chain amino acid transport system, permease component protein [K01995]
- livG (Hsero_1787): ABC-type branched-chain amino acid transport system, ATPase component protein [K01995]
- Hsero_1351: ABC-type amino acid transport system, composite ATP-binding/permease components protein [K01995]
- livGM (Hsero_4119): ABC-type branched-chain amino acid transport system, composite ATP-binding/permease components protein [K01995]
- livM (Hsero_1664): ABC-type branched-chain amino acid transport system, permease component protein [K01998]
- livM (Hsero_0178): ABC-type branched-chain amino acid transport system, permease component protein [K01998]
- livM (Hsero_0954): ABC-type branched-chain amino acid transport system, permease component protein [K01998]
- livM (Hsero_1189): ABC-type branched-chain amino acid transport system, permease component protein [K01998]
- Hsero_2564: ABC-type amino acid transport system, permease component protein [K01998]
- livM (Hsero_2249): ABC-type branched-chain amino acid transport system, permease component protein [K01998]
- Hsero_3659: ABC-type amino acid transport system, permease component protein [K01998]
- livM (Hsero_3998): ABC-type branched-chain amino acid transport system, permease component protein [K01998]
- Hsero_2933: ABC-type amino acid transport system, permease component protein [K01998]
- livM (Hsero_4651): ABC-type branched-chain amino acid transport system, permease component protein [K01998]
- Hsero_4792: ABC-type amino acid transport system, permease component protein [K01998]
- livG (Hsero_0952): ABC-type branched-chain amino acid transport system, ATPase component protein [K01995]
- livG (Hsero_0179): ABC-type branched-chain amino acid transport system, ATPase component protein [K01995]
- Hsero_2934: ABC-type amino acid transport system, ATPase component protein [K01995]
- livG (Hsero_3997): ABC-type branched-chain amino acid transport system, ATPase component protein [K01995]
- Hsero_3658: ABC-type amino acid transport system, ATPase component protein [K01995]
- livG (Hsero_1665): ABC-type branched-chain amino acid transport system, ATPase component protein [K01995]
- livG (Hsero_2250): ABC-type branched-chain amino acid transport system, ATPase component protein [K01995]
- Hsero_4796: ABC-type amino acid transport system, ATPase component protein [K01995]
- Hsero_2566: ABC-type amino acid transport system protein, ATPase component protein [K01995]
- livG (Hsero_1190): ABC-type branched-chain amino acid transport system, ATPase component protein [K01995]
- livG (Hsero_2455): ABC-type branched-chain amino acid transport system, ATPase component protein [K01995]
- livG (Hsero_4652): ABC-type branched-chain amino acid transport system, ATPase component protein [K01995]
- livF (Hsero_1666): ABC-type branched-chain amino acid transport system, ATPase component protein [K01996]
- livF (Hsero_0180): ABC-type branched-chain amino acid transport system, ATPase component protein [K01996]
- livF (Hsero_0957): ABC-type branched-chain amino acid transport system, ATPase component protein [K01996]
- livF (Hsero_1191): ABC-type branched-chain amino acid transport system, ATPase component protein [K01996]
- Hsero_1352: ABC-type amino acid transport system, ATPase component protein [K01996]
- Hsero_2562: ABC-type amino acid transport system, ATPase component protein [K01996]
- livF (Hsero_2251): ABC-type branched-chain amino acid transport system, ATPase component protein [K01996]
- livF (Hsero_2454): ABC-type branched-chain amino acid transport system, ATPase component protein [K01996]
- Hsero_3657: ABC-type amino acid transport system, ATPase component protein [K01996]
- livF (Hsero_4118): ABC-type branched-chain amino acid transport system, ATPase component protein [K01996]
- livF (Hsero_1788): ABC-type branched-chain amino acid transport system, ATPase component protein [K01996]
- livF (Hsero_3996): ABC-type branched-chain amino acid transport system, ATPase component protein [K01996]
- Hsero_2935: ABC-type amino acid transport system, ATPase component protein [K01996]
- Hsero_4014: ABC-type branched-chain amino acid transport system, ATPase component protein [K01996]
- livF (Hsero_4653): ABC-type branched-chain amino acid transport system, ATPase component protein [K01996]
- Hsero_4795: ABC-type amino acid transport system, ATPase component protein [K01996]
- Hsero_3041: cell wall surface anchor protein [K20276]
- Hsero_3043: hemagglutinin/hemolysin-related protein [K20276]
- Hsero_1087: inner membrane protein (Large repetitive protein) [K20276]
- Hsero_1088: hypothetical protein [K20276]
- autotransporter adhesin protein (Hsero_4503): hemagglutinin/hemolysin protein [K20276]
- fadD (Hsero_3863): long-chain-fatty-acid-CoA ligase protein [K01897; EC 6.2.1.3]
- fadD (Hsero_2567): long-chain acyl-CoA synthetase protein [K01897; EC 6.2.1.3]
- Hsero_1233: response regulator containing a CheY-like receiver domain and an HD-GYP domain [K13815]
- crp (Hsero_4703): cyclic nucleotide-binding protein [K10914]
- crp (Hsero_2568): cyclic nucleotide-binding protein [K10914]
- ribA (Hsero_4767): GTP cyclohydrolase II protein [K01497; EC 3.5.4.25]
- ribD (Hsero_3654): bifunctional enzyme: diaminohydroxyphosphoribosyl aminopyrimidine deaminase/5-amino-6-(5-phosphoribosylamino) uracil reductase protein [K11752; EC 3.5.4.26, 1.1.1.193]
- tolC (Hsero_1359): outer membrane drug efflux lipoprotein [K18139]
- Hsero_0482: drug efflux lipoprotein [K18139]
- Hsero_4610: outer membrane drug efflux lipoprotein [K18139]
- Hsero_3446: outer membrane efflux protein [K18139]
- Hsero_1829: outer membrane drug efflux lipoprotein [K18139]
- tolC (Hsero_1951): outer membrane drug efflux lipoprotein [K18139]
- Hsero_1130: ABC-type dipeptide transporter, periplasmic peptide-binding protein [K02035]
- ddpA1 (Hsero_3183): ABC-type dipeptide transport system, periplasmic component protein [K02035]
- Hsero_1529: ABC-type dipeptide transport system, periplasmic component protein [K02035]
- ddpA (Hsero_1568): ABC-type dipeptide transport system, periplasmic component protein [K02035]
- Hsero_1131: ABC-type dipeptide/oligopeptide/nickel transport systems,permease components [K02033]
- dppB1 (Hsero_3182): ABC-type dipeptide/oligopeptide/nickel transport system, permease component protein [K02033]
- dppB2 (Hsero_1564): ABC-type dipeptide/oligopeptide/nickel transport system, permease component protein [K02033]
- Hsero_1132: ABC-type dipeptide/oligopeptide/nickel transport system, permease component protein [K02034]
- dppC1 (Hsero_3181): ABC-type dipeptide/oligopeptide/nickel transport system, permease component protein [K02034]
- Hsero_1531: ABC-type dipeptide/oligopeptide/nickel transport system, permease component protein [K02034]
- dppC2 (Hsero_1565): ABC-type dipeptide/oligopeptide/nickel transport system, permease component protein [K02034]
- Hsero_1532: ABC-type transport system containing duplicated ATPase protein [K02031]
- Hsero_1133: ABC-type dipeptide/oligopeptide/nickel transport system, duplicated ATPase component protein [K02031]
- dppD1 (Hsero_3180): ABC-type dipeptide/oligopeptide/nickel transport system, ATPase component protein [K02031]
- dppD2 (Hsero_1566): ABC-type dipeptide/oligopeptide/nickel transport system, ATPase component protein [K02031]
- dppF2 (Hsero_1567): ABC-type oligopeptide transport system, ATPase component protein [K02032]
- dppF1 (Hsero_3179): ABC-type oligopeptide transport system, ATPase component protein [K02032]
- yidC (Hsero_4336): inner-membrane transmembrane protein [K03217]
- secE (Hsero_0099): preprotein translocase SecE subunit transmembrane protein [K03073]
- secY (Hsero_0134): preprotein translocase SecY transmembrane protein [K03076]
- yajC (Hsero_1236): preprotein translocase transmembrane protein [K03210]
- secA (Hsero_0346): preprotein translocase SecA subunit protein [K03070; EC 7.4.2.8]
- ftsY (Hsero_4146): signal recognition particle GTPase involved in cell division protein [K03110]
- secB (Hsero_0160): preprotein translocase subunit SecB protein [K03071]
- ffh (Hsero_0373): signal recognition particle subunit SRP54 protein [K03106; EC 3.6.5.4]
- plcN (Hsero_2607): non-hemolytic phospholipase C (phosphatidylcholine choline phospho hydrolase) signal peptide protein [K01114; EC 3.1.4.3]
